# Phytohormone action > signalling peptides > CRP (cysteine-rich-peptide) category > RALF/RALFL-peptide activity

Organism: Daucus carota
Source: MapMan bin assignment (PLAZA 5.0)

Phytohormone action > signalling peptides > CRP (cysteine-rich-peptide) category > RALF/RALFL-peptide activity > RALF/RALFL-precursor polypeptide (19):
DCAR_001205, DCAR_002812, DCAR_003353, DCAR_004066, DCAR_004067, DCAR_005807, DCAR_008033, DCAR_010886, DCAR_012782, DCAR_018328, DCAR_022149, DCAR_024237, DCAR_024569, DCAR_024897, DCAR_026655, DCAR_026663, DCAR_026796, DCAR_028064, DCAR_030529

Phytohormone action > signalling peptides > CRP (cysteine-rich-peptide) category > RALF/RALFL-peptide activity > RALF-peptide receptor (CrRLK1L) (14):
DCAR_025396 DCAR_025397 DCAR_022482 DCAR_002886 DCAR_018647 DCAR_005365 DCAR_015585 DCAR_025444 DCAR_025762 DCAR_005745 DCAR_009391 DCAR_025419 DCAR_015328 DCAR_024571

Phytohormone action > signalling peptides > CRP (cysteine-rich-peptide) category > RALF/RALFL-peptide activity > receptor CrRLK1L chaperone (LLG) (4):
- DCAR_028943
- DCAR_013005
- DCAR_017606
- DCAR_017605

Identifier: 11.10.2.4
Parent bin: Phytohormone action > signalling peptides > CRP (cysteine-rich-peptide) category
Child terms with annotated genes: Phytohormone action > signalling peptides > CRP (cysteine-rich-peptide) category > RALF/RALFL-peptide activity > RALF/RALFL-precursor polypeptide (19); Phytohormone action > signalling peptides > CRP (cysteine-rich-peptide) category > RALF/RALFL-peptide activity > RALF-peptide receptor (CrRLK1L) (14); Phytohormone action > signalling peptides > CRP (cysteine-rich-peptide) category > RALF/RALFL-peptide activity > receptor CrRLK1L chaperone (LLG) (4)
